Organism: Cyanoderma ruficeps. Proteins placed by automatic annotation (unreviewed entries).

Other members. Genes: ENSCRFG00000009496.1 (A0A8C3XCW5)

Pathway: N(7)-methylguanine-tRNA biosynthesis (trna modification) in Cyanoderma ruficeps.
